Organism: Oricola thermophila. Proteins placed by automatic annotation (unreviewed entries).

Member: aldose 1-epimerase (EC 5.1.3.3). Genes: HTY61_02555 (A0A6N1V8Y1)
  alpha-D-glucose = beta-D-glucose [RHEA:10264]

Pathway: hexose metabolism (carbohydrate metabolism) in Oricola thermophila.
